AP2A2
Organism: Homo sapiens

Predicted complexes listed under this subunit:
1. AP2A2, AP2A1 [Havugimana2012]
2. AP2A2, NECAP1, NECAP2 [hu.MAP2]
3. AP2A2, AAGAB, RSKR, CCDC32 [hu.MAP3]